# Naphthalene degradation - Caldanaerobacter subterraneus subsp. tengcongensis
KEGG pathway tte00626
Organism: Caldanaerobacter subterraneus subsp. tengcongensis (Prokaryotes > Bacteria > Clostridia > Caldanaerobacter)
Projected from a reference pathway through KEGG orthologs, so not all of it need apply to this organism.
Class: Metabolism > Xenobiotics biodegradation and metabolism

Reactions
  1-Hydroxymethylnaphthalene => 1-Naphthaldehyde. 1-Hydroxymethylnaphthalene + NAD+ <=> 1-Naphthaldehyde + NADH + H+ (R06917, EC 1.1.1.1). Catalysed by alcohol dehydrogenase: EutG (TTE0696).
  (2-Naphthyl)methanol => 2-Naphthaldehyde. (2-Naphthyl)methanol + NAD+ <=> 2-Naphthaldehyde + NADH + H+ (R06927, EC 1.1.1.1). Catalysed by alcohol dehydrogenase: EutG.
